# Lipid metabolism > phytosterol biosynthesis > plant sterol pathway > delta7-sterol C-5 desaturase

Organism: Malus domestica
Source: MapMan bin assignment (PLAZA 5.0)

Genes assigned to this bin (2):
- MD09G1254800
- MD17G1247400

Identifier: 5.5.1.5
Parent bin: Lipid metabolism > phytosterol biosynthesis > plant sterol pathway
